Organism: Homo sapiens
Evidence: text mining, prediction, high-throughput screens or automatic expansion of pathway diagrams; not curated as such by hand

Text-mined or predicted regulation:
- Transcription factors without a cited paper, each regulates transcription of [this gene product]: CTCF [ENCODE-proximal, PAZAR, DoRothEA confidence D]; EGR1, GATA2, HNF4A, STAT1 [PAZAR, DoRothEA confidence D]

Intercellular roles and location: cell surface ligand, extracellular, transmembrane, transmembrane predicted

Target: BTNL2
Identifier: Q9UIR0
Protein name: Butyrophilin-like protein 2